# Thermosynechococcus sp. B3

Carbohydrate-active enzymes of this genome, by CAZy family (locus or protein name [GenBank protein]).
Taxonomy ID: 2937793
Lineage: cellular organisms; Bacteria; Bacillati; Cyanobacteriota/Melainabacteria group; Cyanobacteriota; Cyanophyceae; Acaryochloridales; Thermosynechococcaceae; Thermosynechococcus; unclassified Thermosynechococcus
Glycoside Hydrolases (GH) in 14 proteins; GlycosylTransferases (GT) in 54 proteins; Carbohydrate Esterases (CE) in 3 proteins; Carbohydrate-Binding Modules (CBM) in 1 proteins

GH3
  M0646_11525 [WJI28851.1]
GH10
  M0646_02960 [WJI29700.1]
GH23
  M0646_01295 [WJI29381.1]
GH38
  M0646_00655 [WJI29260.1]
GH57
  M0646_03420 [WJI29786.1]
  M0646_10760 [WJI28709.1]
  M0646_04850 [WJI30059.1]
GH77
  M0646_12060 (MalQ) [WJI28951.1]
GH102
  M0646_01460 [WJI29414.1]
GH104
  M0646_09595 [WJI28499.1]
GH116
  M0646_08805 [WJI28352.1]
GH176
  M0646_07915 [WJI28182.1]
GHnc
  M0646_05855 [WJI30253.1]
GT2
  M0646_07585 [WJI28121.1]
  M0646_01560 [WJI29434.1]
  M0646_09570 [WJI28494.1]
  M0646_01530 [WJI29428.1]
  M0646_06170 [WJI30312.1]
  M0646_03210 [WJI29746.1]
  M0646_01565 [WJI29435.1]
  M0646_06825 [WJI27978.1]
  M0646_00175 [WJI29176.1]
  M0646_00540 [WJI29238.1]
  M0646_07580 [WJI28120.1]
  M0646_08540 [WJI28300.1]
  M0646_04715 [WJI30032.1]
  M0646_00170 [WJI29175.1]
  M0646_02440 [WJI29601.1]
  M0646_03120 [WJI29728.1]
  M0646_11185 [WJI28788.1]
GT4
  M0646_00450 [WJI29221.1]
  M0646_09130 [WJI28412.1]
  M0646_03690 [WJI29838.1]
  M0646_05995 [WJI30278.1]
  M0646_11105 (fragment) [WJI30471.1]
  M0646_05990 [WJI30277.1]
  M0646_03185 [WJI29741.1]
  M0646_09160 [WJI28417.1]
  M0646_12955 [WJI29120.1]
  M0646_11550 [WJI28856.1]
GT4+GT41
  M0646_00145 [WJI29170.1]
GT5
  M0646_12345 (GlgA) [WJI29005.1]
GT9
  M0646_04130 [WJI29925.1]
GT11
  M0646_01570 [WJI29436.1]
GT19
  M0646_00510 (LpxB) [WJI29232.1]
GT21
  M0646_02770 [WJI29665.1]
GT26
  M0646_03885 [WJI29877.1]
  M0646_08925 [WJI28374.1]
GT28
  M0646_07655 (MurG) [WJI28134.1]
GT35
  M0646_07865 (GlgP) [WJI28174.1]
  M0646_02185 [WJI29552.1]
  M0646_05365 [WJI30157.1]
GT39
  M0646_12635 [WJI29059.1]
GT41
  M0646_11120 [WJI28778.1]
GT51
  M0646_07950 [WJI28189.1]
  M0646_06375 [WJI30352.1]
GT117
  M0646_04385 [WJI29974.1]
GT119
  M0646_01890 (RodA) [WJI29497.1]
  M0646_05955 (RodA) [WJI30270.1]
  M0646_03800 [WJI29860.1]
GT121
  M0646_04480 [WJI29992.1]
GTnc
  M0646_10020 [WJI28577.1]
  M0646_01575 [WJI29437.1]
  M0646_00685 (PseG) [WJI29265.1]
  M0646_09155 [WJI28416.1]
  M0646_00730 (PseG) [WJI29274.1]
CE4
  M0646_04300 [WJI29958.1]
CE9
  M0646_05435 (NagA) [WJI30171.1]
CE11
  M0646_07550 (LpxC) [WJI28114.1]
CBM48+GH13
  M0646_12935 (GlgB) [WJI29117.1]